Thiamine metabolism in Sinobacterium caligoides DSM 100316
Subsystem of AGORA2 Sinobacterium caligoides DSM 100316, a genome-scale metabolic model of Sinobacterium caligoides DSM 100316, version 2.01. It holds 9 reactions and 8 genes.

reaction | equation | compartment | EC | gene rule | PMID
4-amino-5-hydroxymethyl-2-methylpyrimidine synthetase | 5-amino-1-(5-phospho-D-ribosyl)imidazole + H2O => 4-Amino-5-hydroxymethyl-2-methylpyrimidine + glycolaldehyde + 0.5 O2 + phosphate | cytosol | - | Sinobacterium_caligoides_DSM_100316__.RAST.CDS.2115 | -
hydroxymethylpyrimidine kinase (ATP) | 4-Amino-5-hydroxymethyl-2-methylpyrimidine + ATP => 4-Amino-2-methyl-5-phosphomethylpyrimidine + ADP + H+ | cytosol | 2.7.1.49 | Sinobacterium_caligoides_DSM_100316__.RAST.CDS.2111 or Sinobacterium_caligoides_DSM_100316__.RAST.CDS.3157 | -
phosphomethylpyrimidine kinase | 4-Amino-2-methyl-5-phosphomethylpyrimidine + ATP => 2-Methyl-4-amino-5-hydroxymethylpyrimidine diphosphate + ADP | cytosol | 2.7.4.7 | Sinobacterium_caligoides_DSM_100316__.RAST.CDS.2111 or Sinobacterium_caligoides_DSM_100316__.RAST.CDS.3157 | -
4-amino-2-methyl-5-phosphomethylpyrimidine synthetase | 5-amino-1-(5-phospho-D-ribosyl)imidazole + H2O + NAD+ => 4-Amino-2-methyl-5-phosphomethylpyrimidine + 2 Formate + 3 H+ + NADH | cytosol | - | - | -
Glycine oxidase | Glycine + O2 => Hydrogen peroxide + Iminoglycine | cytosol | 1.4.3.19 | Sinobacterium_caligoides_DSM_100316__.RAST.CDS.2114 | -
Glycine oxidase | Glycine + H2O + O2 => glyoxylate + Hydrogen peroxide + Ammonium | cytosol | 1.4.3.19, 1.4.3.3 | Sinobacterium_caligoides_DSM_100316__.RAST.CDS.2114 | -
thiazole phosphate synthesis | ATP + L-cysteine + 1-deoxy-D-xylulose 5-phosphate + L-tyrosine => 4-Hydroxy-benzyl alcohol + 4-Methyl-5-(2-phosphoethyl)-thiazole + L-alanine + AMP + CO2 + H2O + H+ + Diphosphate | cytosol | - | Sinobacterium_caligoides_DSM_100316__.RAST.CDS.1349 and unknown gene and Sinobacterium_caligoides_DSM_100316__.RAST.CDS.2112 and unknown genes and Sinobacterium_caligoides_DSM_100316__.RAST.CDS.887 | -
thiamine kinase | ATP + Thiamin => ADP + H+ + Thiamin monophosphate | cytosol | 2.7.1.89 | - | -
thiamine-phosphate kinase | ATP + Thiamin monophosphate => ADP + Thiamine diphosphate | cytosol | 2.7.4.16 | Sinobacterium_caligoides_DSM_100316__.RAST.CDS.2122 | -

Genes: Sinobacterium_caligoides_DSM_100316__.RAST.CDS.2115, Sinobacterium_caligoides_DSM_100316__.RAST.CDS.2114, Sinobacterium_caligoides_DSM_100316__.RAST.CDS.2111, Sinobacterium_caligoides_DSM_100316__.RAST.CDS.3157, Sinobacterium_caligoides_DSM_100316__.RAST.CDS.1349, Sinobacterium_caligoides_DSM_100316__.RAST.CDS.2112, Sinobacterium_caligoides_DSM_100316__.RAST.CDS.887, Sinobacterium_caligoides_DSM_100316__.RAST.CDS.2122